EMBL GEMs Demequina aestuarii NBRC 106260: Murein Recycling
Organism: Demequina aestuarii NBRC 106260
9 reactions and 4 genes.
The model file names no subsystems; reactions are grouped by the subsystem or pathway that their identifiers have in BiGG, VMH, KEGG or MetaCyc, so a group may be only a fragment of its pathway.

- H2O + Two disacharide linked murein units, pentapeptide crosslinked tetrapeptide (A2pm->D-ala) (middle of chain) → Two linked disacharide pentapeptide and tetrapeptide murein units (uncrosslinked, middle of chain) in the periplasm. Murein D,D-endopeptidase (murein5px4p) (periplasm), encoded by WP_062136347.1.
- H2O + Three disacharide linked murein units (tetrapeptide crosslinked tetrapeptide (A2pm->D-ala) & tetrapeptide corsslinked tetrapeptide (A2pm->D-ala)) (middle of chain) → Three disacharide linked murein units (tetrapeptide crosslinked tetrapeptide (A2pm->D-ala), one uncrosslinked tetrapaptide) (middle of chain) in the periplasm. Murein D,D-endopeptidase (murein4px4px4p) (periplasm), encoded by WP_062136347.1.
- Three disacharide linked murein units (tetrapeptide crosslinked tetrapeptide (A2pm->D-ala), one uncrosslinked tetrapaptide) (middle of chain) → N-Acetyl-D-glucosamine(anhydrous)N-Acetylmuramyl-tetrapeptide + Two disacharide linked murein units, tetrapeptide corsslinked tetrapeptide (A2pm->D-ala) (middle of chain) in the periplasm. Murein lytic transglycosylase (murein4px4p4p) (periplasm), encoded by WP_084631870.1.
- N-Acetyl-D-glucosamine(anhydrous)N-Acetylmuramyl-tetrapeptide + H2O → D-Alanine + N-Acetyl-D-glucosamine(anhydrous)N-Acetylmuramyl-tripeptide in the periplasm. N-Acetyl-D-glucosamine(anhydrous)N-Acetylmuramyl-tetrapeptide L,D-carboxypeptidase (periplasmic), no gene assigned.
- N-Acetyl-D-glucosamine(anhydrous)N-Acetylmuramyl-tripeptide + H2O → L-alanine-D-glutamate-meso-2,6-diaminoheptanedioate + N-Acetyl-D-glucosamine(anhydrous)N-Acetylmuramic acid in the periplasm. N-Acetyl-D-glucosamine(anhydrous)N-Acetylmuramyl-tripeptide amidase (periplasm), no gene assigned.
- H2O + Two disacharide linked murein units, tetrapeptide corsslinked tetrapeptide (A2pm->D-ala) (middle of chain) → Two linked disacharide tetrapeptide murein units (uncrosslinked, middle of chain) in the periplasm. Murein D,D-endopeptidase (murein4px4p) (periplasm), encoded by WP_062136347.1.
- Two linked disacharide tetrapeptide murein units (uncrosslinked, middle of chain) → 2 N-Acetyl-D-glucosamine(anhydrous)N-Acetylmuramyl-tetrapeptide in the periplasm. Murein lytic transglycosylase (murein4p4p) (periplasm), encoded by WP_084631870.1.
- H2O + Two disacharide linked murein units, pentapeptide corsslinked tripeptide (A2pm->A2pm) (middle of chain) → Two linked disacharide pentapeptide and tripeptide murein units (uncrosslinked, middle of chain) in the periplasm. Murein L,D-endopeptidase (murein5px3p) (periplasm), encoded by WP_062134776.1 or WP_062135601.1.
- Two linked disacharide tetrapeptide and tripeptide murein units (uncrosslinked, middle of chain) → N-Acetyl-D-glucosamine(anhydrous)N-Acetylmuramyl-tripeptide + N-Acetyl-D-glucosamine(anhydrous)N-Acetylmuramyl-tetrapeptide in the periplasm. Murein lytic transglycosylase (murein4p3p) (periplasm), encoded by WP_084631870.1.